One subsystem of KBase model GCF_000970205.1, a genome-scale metabolic model of Methanosarcina mazei S-6: 6 reactions and 4 genes.
The model file names no subsystems; reactions are grouped by the subsystem or pathway that their identifiers have in BiGG, VMH, KEGG or MetaCyc, so a group may be only a fragment of its pathway.

1. ATP:4-amino-5-hydroxymethyl-2-methylpyrimidine 5-phosphotransferase, EC 2.7.1.49
   ATP + Toxopyrimidine <=> ADP + H+ + 4-Amino-5-phosphomethyl-2-methylpyrimidine  (cytosol)
   Genes: thiD [MSMAS_RS05085]
   KEGG R03471

2. ATP:4-amino-2-methyl-5-phosphomethylpyrimidine phosphotransferase, EC 2.7.4.7
   ATP + H+ + 4-Amino-5-phosphomethyl-2-methylpyrimidine <=> ADP + 4-Amino-2-methyl-5-diphosphomethylpyrimidine  (cytosol)
   Genes: thiD [MSMAS_RS05085]
   KEGG R04509

3. 2-methyl-4-amino-5-hydroxymethylpyrimidine-diphosphate:4-methyl-5-(2-phosphoethyl)-thiazole 2-methyl-4-aminopyridine-5-methenyltransferase, EC 2.5.1.3
   4-Methyl-5--2-phosphoethyl-thiazole + 4-Amino-2-methyl-5-diphosphomethylpyrimidine <=> PPi + Thiamine phosphate  (cytosol)
   Genes: thiD [MSMAS_RS05085] or thiE [MSMAS_RS07700]
   KEGG R03223

4. ATP:thiamin-phosphate phosphotransferase, EC 2.7.4.16
   ATP + H+ + Thiamine phosphate <=> ADP + TPP  (cytosol)
   Genes: thiL [MSMAS_RS17525]
   KEGG R00617

5. ATP:4-methyl-5-(2-hydroxyethyl)-thiazole 2-phosphotransferase, EC 2.7.1.50
   ATP + 4-Methyl-5--2-hydroxyethyl-thiazole <=> ADP + H+ + 4-Methyl-5--2-phosphoethyl-thiazole  (cytosol)
   Genes: thiM [MSMAS_RS07705]
   KEGG R04448

6. 1-Deoxy-D-xylulose-5-phosphate pyruvate-lyase (carboxylating), EC 2.2.1.7
   Pyruvate + H+ + Glyceraldehyde3-phosphate => CO2 + 1-deoxy-D-xylulose5-phosphate  (cytosol)
   KEGG R05636

Subsystem: Thiamine metabolism